Organism: Corallococcus coralloides DSM 2259, genome GCF_000255295.1 (Myxococcota); 11 of 18 orthologous groups of one pathway present.

- Pgi, Glucose-6-phosphate isomerase (COG0166; EC 5.3.1.9): COCOR_RS37390 (WP_014400271.1, 529 aa)
  alpha-D-glucose 6-phosphate = beta-D-fructose 6-phosphate
- PfkA, 6-phosphofructokinase, ATP- or PPi-dependent (COG0205; EC 2.7.1.11;EC 2.7.1.90): COCOR_RS19635 (WP_014396736.1, 365 aa), COCOR_RS34905 (WP_014399774.1, 345 aa)
  beta-D-fructose 6-phosphate + ATP = beta-D-fructose 1,6-bisphosphate + ADP + H(+); beta-D-fructose 6-phosphate + diphosphate = beta-D-fructose 1,6-bisphosphate + phosphate + H(+)
- RbsK, 6-phosphofructokinase, ribokinase family (COG0524; EC 2.7.1.11): COCOR_RS03025 (WP_014393451.1, 314 aa), COCOR_RS21415 (WP_014397093.1, 308 aa), COCOR_RS24735 (WP_014397757.1, 337 aa)
  beta-D-fructose 6-phosphate + ATP = beta-D-fructose 1,6-bisphosphate + ADP + H(+)
- Fba1, Fructose bisphosphate aldolase, class I (COG3588; EC 4.1.2.13): COCOR_RS07245 (WP_014394300.1, 354 aa)
  beta-D-fructose 1,6-bisphosphate = D-glyceraldehyde 3-phosphate + dihydroxyacetone phosphate
- FbaB, Fructose bisphosphate aldolase, class IA (COG1830; EC 4.1.2.13): COCOR_RS21295 (WP_014397070.1, 306 aa)
  beta-D-fructose 1,6-bisphosphate = D-glyceraldehyde 3-phosphate + dihydroxyacetone phosphate
- TpiA, Triosephosphate isomerase (COG0149; EC 5.3.1.1): COCOR_RS26185 (WP_014398036.1, 253 aa)
  D-glyceraldehyde 3-phosphate = dihydroxyacetone phosphate
- GapA, Glyceraldehyde-3-phosphate dehydrogenase (COG0057; EC 1.2.1.12): COCOR_RS26195 (WP_014398038.1, 337 aa)
  D-glyceraldehyde 3-phosphate + phosphate + NAD(+) = (2R)-3-phospho-glyceroyl phosphate + NADH + H(+)
- Pgk, 3-phosphoglycerate kinase (COG0126; EC 2.7.2.3): COCOR_RS26190 (WP_014398037.1, 397 aa)
  (2R)-3-phosphoglycerate + ATP = (2R)-3-phospho-glyceroyl phosphate + ADP
- GpmA, Phosphoglycerate mutase, BPG-dependent (COG0588; EC 5.4.2.11): COCOR_RS10240 (WP_014394889.1, 199 aa)
  (2R)-2-phosphoglycerate = (2R)-3-phosphoglycerate
- Eno, Enolase (COG0148; EC 4.2.1.11): COCOR_RS16600 (WP_014396141.1, 432 aa)
  (2R)-2-phosphoglycerate = phosphoenolpyruvate + H2O
- PykF, Pyruvate kinase (COG0469; EC 2.7.1.40): COCOR_RS22620 (WP_014397333.1, 466 aa), COCOR_RS34525 (WP_014399696.1, 476 aa)
  pyruvate + ATP = phosphoenolpyruvate + ADP + H(+)
Not found in this genome: Glk (COG0837), Hxk (COG5026), OxdD (COG2140), Pfk2 (COG4809), Fba (COG0191), GpmI (COG0696), ApgM (COG3635)

Pathway or system: Glycolysis.
